Organism: Rattus norvegicus (translated from human by orthology)

Regulation collected from pathway and interaction resources:
Gnas (Guanine nucleotide-binding protein G(s) subunit alpha isoforms XLas) acts on [this gene product] [CellTalkDB, Fantom5, HINT, STRING, iTALK; PMID 32196115, 26272612, 29466332, 31915381, 32690941, 32724086, 33027691, 33177239, 33957078, 34145245, 34260945, 34547628, 34937906, 35013280, 35217653, 38346960]
Gnas (Protein ALEX) acts on [this gene product] [CellTalkDB, Fantom5, HINT, STRING, iTALK; PMID 32196115, 26272612, 29466332, 31915381, 32690941, 32724086, 33027691, 33177239, 33957078, 34145245, 34260945, 34547628, 34937906, 35013280, 35217653, 38346960]
Gnas (Guanine nucleotide-binding protein G(s) subunit alpha isoforms short) acts on [this gene product] [CellTalkDB, Fantom5, HINT, STRING, iTALK; PMID 32196115, 26272612, 29466332, 31915381, 32690941, 32724086, 33027691, 33177239, 33957078, 34145245, 34260945, 34547628, 34937906, 35013280, 35217653, 38346960]
Gnas (Neuroendocrine secretory protein 55) acts on [this gene product] [CellTalkDB, Fantom5, HINT, STRING, iTALK; PMID 32196115, 26272612, 29466332, 31915381, 32690941, 32724086, 33027691, 33177239, 33957078, 34145245, 34260945, 34547628, 34937906, 35013280, 35217653, 38346960]
A6HLV7 activates [this gene product] [BioGRID, CellCall, CellChatDB, CellPhoneDB, CellTalkDB, Fantom5, Guide2Pharma, HINT, HPMR, HPRD, KEGG, Ramilowski2015, SIGNOR, STRING, Wang, connectomeDB2020, iTALK, scConnect; PMID 11116211, 15528268, 7937318, 8404634, 18248821, 19861722, 26308095, 29877701, 32690941, 33027691, 34145245]
A0A8I6B409 acts on [this gene product] [CellTalkDB, Fantom5, HPRD, iTALK; PMID 32196115, 15670850]
Calm1 (Calmodulin-1) acts on [this gene product] [CellTalkDB, Fantom5, HPRD, iTALK; PMID 32196115, 15670850]
Calm2 acts on [this gene product] [CellTalkDB, Fantom5, HPRD, iTALK; PMID 32196115, 15670850]
Calm2-ps2 acts on [this gene product] [CellTalkDB, Fantom5, HPRD, iTALK; PMID 32196115, 15670850]
Signalling regulators without a cited paper, each activates [this gene product]: Zglp1 [KEGG]
Mafa (Transcription factor MafA) induces transcription of [this gene product] [ExTRI, SIGNOR; PMID 17149590]
Binding partners, no direction known: A0A8I6GKZ2 [HINT, Lit-BM-17; PMID 23864651, 26272612]; Cd81 [HINT, Lit-BM-17; PMID 23864651, 28597972]; Ifitm1 [HINT, Lit-BM-17; PMID 23864651, 26272612]; Slc15a4 [HINT, Lit-BM-17; PMID 23864651, 28597972]; ifitm3 [HINT, Lit-BM-17; PMID 23864651, 26272612]

Target: Glp1r
Identifier: F1LRH2